DTTP biosynthesis in Persicimonas caeni

Class: Pyrimidine metabolism. Proteins placed by automatic annotation (unreviewed entries).

Member: thymidylate synthase (EC 2.1.1.45). Genes: thyA (FIV42_06300, A0A4Y6PPU5)
  dUMP + (6R)-5,10-methylene-5,6,7,8-tetrahydrofolate = 7,8-dihydrofolate + dTMP [RHEA:12104]
